A KEGG organism pathway
Organism: Furfurilactobacillus rossiae (Prokaryotes > Bacteria > Bacilli > Furfurilactobacillus)
Genes are placed on KEGG's reference pathway by orthology. The organism may not use every step.

## Reactions
Acetyl-CoA => Acetoacetyl-CoA. 2 Acetyl-CoA <=> CoA + Acetoacetyl-CoA (R00238, EC 2.3.1.9). Catalysed by acetyl-CoA C-acetyltransferase: LROSL1_2351.
(R)-3-Hydroxybutanoyl-CoA => Crotonoyl-CoA. (R)-3-Hydroxybutanoyl-CoA <=> Crotonoyl-CoA + H2O (R03027, EC 4.2.1.55). Catalysed by 3-hydroxybutyryl-CoA dehydratase: LROSL1_1633.
Glycolate + Oxygen <=> Glyoxylate + Hydrogen peroxide (R00475, EC 1.1.3.15). Catalysed by glycolate dehydrogenase FAD-linked subunit: LROSL1_0202.
Glyoxylate + L-Glutamate => 2-Oxoglutarate + Glycine. Glycine + 2-Oxoglutarate <=> Glyoxylate + L-Glutamate (R00372, EC 2.6.1.-). Catalysed by 2-aminoadipate transaminase: LROSL1_2198.
Glyoxylate => Glycine. L-Alanine + Glyoxylate <=> Pyruvate + Glycine (R00369, EC 2.6.1.-). Catalysed by 2-aminoadipate transaminase: LROSL1_2198.
Glycine => L-Serine. 5,10-Methylenetetrahydrofolate + Glycine + H2O <=> Tetrahydrofolate + L-Serine (R00945, EC 2.1.2.1). Catalysed by glycine hydroxymethyltransferase: LROSL1_1818.
Glycine => Ammonia. Glycine + Tetrahydrofolate + NAD+ <=> 5,10-Methylenetetrahydrofolate + Ammonia + CO2 + NADH + H+ (R01221, EC 1.4.1.27). Catalysed by dihydrolipoyl dehydrogenase: LROSL1_1453.
Glycolaldehyde <=> Glycolate. Glycolaldehyde + NAD+ + H2O <=> Glycolate + NADH + H+ (R01333, EC 1.2.1.21). Catalysed by lactaldehyde dehydrogenase / glycolaldehyde dehydrogenase: LROSL1_2344.
Glycolate => Glyoxylate. Glycolate + Acceptor <=> Glyoxylate + Reduced acceptor (R00476, EC 1.1.99.14). Catalysed by glycolate dehydrogenase FAD-linked subunit: LROSL1_0202.
L-Glutamate => L-Glutamine. ATP + L-Glutamate + Ammonia <=> ADP + Orthophosphate + L-Glutamine (R00253, EC 6.3.1.2). Catalysed by glutamine synthetase: LROSL1_1105.
D-Glycerate => 2-Phospho-D-glycerate. D-Glycerate + ATP <=> 2-Phospho-D-glycerate + ADP (R08572, EC 2.7.1.165). Catalysed by glycerate 2-kinase: LROSL1_0270.

## Compounds on the reference map, across all species
Oxygen; CO2; Ammonia; Pyruvate; Acetyl-CoA; L-Glutamate; 2-Oxoglutarate; Hydrogen peroxide; Acetate; Oxaloacetate; Glycine; Succinate; Glyoxylate; L-Aspartate; Formate; L-Glutamine; L-Serine; Succinyl-CoA; Propanoyl-CoA; Glycerone phosphate; Butanoyl-CoA; (S)-Malate; Citrate; Glycolate; Hydroxypyruvate; 3-Phospho-D-glycerate; Oxalate; D-Glycerate; Glycolaldehyde; Isocitrate; Oxalyl-CoA; Acetoacetyl-CoA; cis-Aconitate; meso-Tartaric acid; 2-Phospho-D-glycerate; (S)-Methylmalonyl-CoA; Formyl-CoA; Crotonoyl-CoA; Pentanoyl-CoA; (R,R)-Tartaric acid; Dihydroxyfumarate; 2-Phosphoglycolate; 4-Hydroxy-2-oxoglutarate; 2-Hydroxy-3-oxopropanoate; D-Ribulose 1,5-bisphosphate; (R)-Methylmalonyl-CoA; Ethylene glycol; Mesaconate; 3-Ethylmalate; 3-Oxalomalate; 3-Propylmalate; Formyl phosphate; 2-Hydroxy-3-oxoadipate; 2-Hydroxy-3-oxosuccinate; trans-2,3-Epoxysuccinate; (R)-3-Hydroxybutanoyl-CoA; L-threo-3-Methylaspartate; L-Malyl-CoA; Iminoaspartate; L-erythro-3-Methylmalyl-CoA; 2-Methylfumaryl-CoA; N-Formylderivatives; (2S)-Ethylmalonyl-CoA; (2S)-Methylsuccinyl-CoA; D-erythro-3-Hydroxyaspartate; (2R)-Ethylmalonyl-CoA; D-Ribulose 1-phosphate

Name of this pathway: Glyoxylate and dicarboxylate metabolism - Furfurilactobacillus rossiae
KEGG pathway lros00630
Class: Metabolism > Carbohydrate metabolism

## Related pathways
Glycolysis / Gluconeogenesis; Citrate cycle (TCA cycle); Pentose phosphate pathway; Ascorbate and aldarate metabolism; Fatty acid degradation; Purine metabolism; Alanine, aspartate and glutamate metabolism; Glycine, serine and threonine metabolism; Cysteine and methionine metabolism; Pyruvate metabolism; Carbon fixation by Calvin cycle; Vitamin B6 metabolism; Nitrogen metabolism
